MapMan bin: Coenzyme metabolism > iron-sulfur cluster assembly machinery > mitochondrial ISC system > transfer phase > assembly factor (IBA57)
Species: Vaccinium macrocarpon
Database: MapMan bin assignment (PLAZA 5.0)
Identifier: 7.11.2.2.4
Parent bin: Coenzyme metabolism > iron-sulfur cluster assembly machinery > mitochondrial ISC system > transfer phase

Genes assigned to this bin (2):
- vmacro14042
- vmacro17466
